Pathway: Biosynthesis of various plant secondary metabolites - Sulfurovum indicum
KEGG pathway sinu00999
Organism: Sulfurovum indicum (Prokaryotes > Bacteria > Campylobacterota > Sulfurovum)
Derived from the reference map by orthology, which does not show that the pathway is active here.
Class: Metabolism > Biosynthesis of other secondary metabolites

## Reactions
L-Methionine => S-Adenosyl-L-methionine. Orthophosphate + Diphosphate + S-Adenosyl-L-methionine <=> ATP + L-Methionine + H2O (R00177, EC 2.5.1.6). Catalysed by S-adenosylmethionine synthetase: IMZ28_02030, IMZ28_05100.
3-Dehydroshikimate => 3,5-Dehydroshikimate. 3-Dehydroshikimate + NADP+ <=> 3,5-Dehydroshikimate + NADPH + H+ (R12885, EC 1.1.1.25). Catalysed by shikimate dehydrogenase: IMZ28_08570.
